RNA processing > RNA modification > tRNA-derived fragment biogenesis
Capsicum annuum, MapMan bin assignment (PLAZA 5.0)

Identifier: 16.5.11
Parent bin: RNA processing > RNA modification
Child terms with annotated genes: RNA processing > RNA modification > tRNA-derived fragment biogenesis > T2-type RNase (RNS) (10)

RNA processing > RNA modification > tRNA-derived fragment biogenesis > T2-type RNase (RNS) (10):
CAN.G584.33, CAN.G567.39, CAN.G736.4, CAN.G2485.1, CAN.G584.32, CAN.G584.36, CAN.G964.2, CAN.G874.44, CAN.G567.53, CAN.G736.1
